Organism: Actinokineospora auranticolor. Proteins placed by automatic annotation (unreviewed entries).

Sub-pathway: sn-glycerol 3-phosphate from glycerol
Step 1 of 1: glycerol kinase (EC 2.7.1.30). Genes: glpK (CLV40_103365, A0A2S6GWY5)
  glycerol + ATP = sn-glycerol 3-phosphate + ADP + H(+) [RHEA:21644]

Pathway: glycerol degradation via glycerol kinase pathway (polyol metabolism) in Actinokineospora auranticolor.
